Hippo signaling pathway - fly - Anthonomus grandis grandis (boll weevil)
KEGG pathway agrg04391
Organism: Anthonomus grandis grandis (boll weevil) (Eukaryotes > Animals > Insects > Coleoptera)
Derived from the reference map by orthology, which does not show that the pathway is active here.
Only part of this genome's gene assignments is listed here.
Class: Environmental Information Processing > Signal transduction

Hippo signaling is an evolutionarily conserved signaling pathway that controls organ size during development from flies to humans. The core of the drosophila pathway is a kinase cascade consisting of four proteins including Hippo, Salvador, Warts and Mats. Upon activation by stimuli such as high cell density in cell culture, the Hippo pathway kinase cascade phosphorylates and inhibits the transcriptional co-activator Yorkie, thereby promoting cell apoptosis and restricting organ size overgrowth. When the Hippo pathway is inactivated, Yorkie translocates into the nucleus to bind to transcriptional factors to promote cell growth and proliferation.

Interactions and regulation (reference wiring, genes placed by orthology):
- Key: -> activation, -| inhibition, => induced expression, =| repressed expression, --- binding, -+- dissociation, ..> indirect effect, -/- lost interaction, ... state change.
- fj -| ds
- ds --- ft
- ft -| dachs (indirect effect)
- ft -> ex
- dachs -| wts
- wts -| yki (phosphorylation)
- ex --- Mer
- Mer --- kibra
- 126734698 [ED] --- 126734698 [ED]
- 126734698 [ED] --- 126734776 [ACTB_G1] group (126734776 [ACTB_G1], 126734801 [ACTB_G1], 126734809 [ACTB_G1], 126736252 [ACTB_G1], 126738000 [ACTB_G1], 126740784 [ACTB_G1], 126747716 [ACTB_G1])
- 126734776 [ACTB_G1] group -| wts (indirect effect)
- 126738007 [CSNK1E] -> ft (phosphorylation)
- l(2)gl -| aPKC/126735090 [PRKCI]
- wgn -> bsk (indirect effect)
- bsk -| wts (indirect effect)
- 126744270 [ZDHHC14_18] -> dachs (indirect effect)
- fj -> ft
- the complex of yki + scalloped => ex; kibra; fj; crb; dally; wg; 126749069 [KRN]
- crb --- crb
- crb -> ex
- jub -| wts
- l(2)gl -| yki (indirect effect)

Genes:
- dally (126745643): dally [K02306]
- wg (126743587): wingless-type MMTV integration site family, member 1 [K03209]
- Pp2A-29B (126746323): serine\/threonine-protein phosphatase 2A 65 kDa regulatory subunit A alpha isoform isoform X1 [K03456]
- 126748876: serine\/threonine-protein phosphatase PP2A 65 kDa regulatory subunit-like isoform X1 [K03456]
- baz (126746331): partitioning defective protein 3 [K04237]
- tws (126746491): serine\/threonine-protein phosphatase 2A 55 kDa regulatory subunit B alpha isoform isoform X1 [K04354]
- mts (126737567): serine/threonine-protein phosphatase 2A catalytic subunit beta isoform [K04382; EC 3.1.3.16]
- bsk (126746689): stress-activated protein kinase JNK isoform X1 [K04440; EC 2.7.11.24]
- Mad (126741950): mothers against decapentaplegic homolog 1 [K04676]
- 126734776: actin, cytoplasmic 2-like [K05692]
- 126734801: actin-5C-like [K05692]
- 126734809: actin-5C [K05692]
- 126736252: actin, muscle [K05692]
- 126738000: actin, muscle [K05692]
- 126740784: actin, acrosomal process isoform-like [K05692]
- 126747716: actin, muscle-like [K05692]
- 126735090: atypical protein kinase C-like [K06069; EC 2.7.11.13]
- aPKC (126736786): atypical protein kinase C [K06069; EC 2.7.11.13]
- sdt (126744387): MAGUK p55 subfamily member 5 [K06091]
- par-6 (126747232): partitioning defective 6 homolog gamma [K06093]
- l(2)gl (126737848): lethal(2) giant larvae protein [K06094]
- 14-3-3epsilon (126747292): 14-3-3 protein epsilon [K06630]
- mats (126740892): MOB kinase activator 1 [K06685]
- wts (126733762): serine/threonine-protein kinase Warts isoform X1 [K08791; EC 2.7.11.1]
- 126738007: casein kinase I-like isoform X1 [K08960; EC 2.7.11.1]
- scalloped (126736849): transcriptional enhancer factor [K09448]
- dlg1 (126733620): disks large 1 tumor suppressor protein isoform X1 [K12076]
- 14-3-3zeta (126748528): 14-3-3 protein beta/theta/zeta [K16197]
- ds (126741222): protocadherin-16/23 [K16507]
- ft (126738989): protocadherin Fat 4 [K16669]
- fj (126740675): four-jointed box protein 1 [K16674]
- 126744270: palmitoyltransferase app isoform X1 [K16675; EC 2.3.1.225]
- 126750162: lipoma-prefererred partner [K16676]
- dachs (126743315): dachs [K16677]
- wgn (126737130): wengen [K16679]
- 126734698: echinoid [K16680]
- crb (126734678): protein crumbs [K16681]
- jub (126742155): LIM domain-containing protein jub isoform X1 [K16682]
- ex (126748346): protein expanded [K16683]
- Mer (126746753): merlin [K16684]
- kibra (126736979): protein KIBRA [K16685]
- yki (126748631): transcriptional coactivator YAP1 [K16687]
- 126749069: keren [K16691]
- Dlg5 (126738012): discs large protein 5 [K24050]
